EMBL GEMs Myxococcus fulvus HW 1: Nucleotide Metabolism
Organism: Myxococcus fulvus HW 1
4 reactions and 4 genes.
The model file names no subsystems; reactions are grouped by the subsystem or pathway that their identifiers have in BiGG, VMH, KEGG or MetaCyc, so a group may be only a fragment of its pathway.

- AMP + Inorganic triphosphate <=> ADP + Diphosphate in the cytosol. Adenylate kinase (Inorganic triphosphate) (EC 2.7.4.3), encoded by WP_013939887.1.
- CMP + H+ + H2O => Ammonium + UMP in the cytosol. CMP deaminase (EC 3.5.4.12), encoded by WP_013940654.1.
- ATP + Ammonium + UTP => ADP + CTP + 2 H+ + Phosphate in the cytosol. CTP synthase  NH3 (EC 6.3.4.2), encoded by WP_013935728.1.
- H+ + H2O + 5-Methylcytosine <=> Ammonium + Thymine in the cytosol. 5-Methylcytosine aminohydrolase (EC 3.5.4.1), encoded by WP_013938547.1.

Genes: WP_013939887.1, WP_013940654.1, WP_013935728.1, WP_013938547.1